Transport, Inner Membrane in Tranquillimonas alkanivorans DSM 19547
Subsystem of EMBL GEMs Tranquillimonas alkanivorans DSM 19547, a genome-scale metabolic model of Tranquillimonas alkanivorans DSM 19547. It holds 113 reactions and 78 genes.
The model file names no subsystems; reactions are grouped by the subsystem or pathway that their identifiers have in BiGG, VMH, KEGG or MetaCyc, so a group may be only a fragment of its pathway.

1. 2DHGLCNkt tpp
   H+ [periplasm] + 2-Dehydro-D-gluconate [periplasm] => H+ [cytosol] + 2-Dehydro-D-gluconate [cytosol]

2. DHCINM transport via diffusion   periplasm
   3,4-Dihydroxy-trans-cinnamate [periplasm] <=> 3,4-Dihydroxy-trans-cinnamate [cytosol]

3. H+/Isovalerate symport (periplasm)
   H+ [periplasm] + 3-Methylbutanoic acid [periplasm] => H+ [cytosol] + 3-Methylbutanoic acid [cytosol]
   Genes: WP_093420825.1

4. Na+/Isovalerate symport (periplasm)
   Sodium [periplasm] + 3-Methylbutanoic acid [periplasm] => Sodium [cytosol] + 3-Methylbutanoic acid [cytosol]
   Genes: WP_093420825.1

5. 4 hydroxyphenylacetate transport in via proton symport periplasm
   H+ [periplasm] + 4-Hydroxyphenylacetate [periplasm] => H+ [cytosol] + 4-Hydroxyphenylacetate [cytosol]
   Genes: WP_093425071.1

6. Acetate reversible transport via proton symport (periplasm)
   Acetate [periplasm] + H+ [periplasm] <=> Acetate [cytosol] + H+ [cytosol]
   Genes: WP_093420825.1

7. Na+/Acetate symport (periplasm)
   Acetate [periplasm] + Sodium [periplasm] <=> Acetate [cytosol] + Sodium [cytosol]
   Genes: WP_093420825.1

8. D-alanyl-D-alanine (DalaDala) transport via ABC system (periplasm)
   ATP [cytosol] + H2O [cytosol] + D-Alanyl-D-alanine [periplasm] => ADP [cytosol] + D-Alanyl-D-alanine [cytosol] + H+ [cytosol] + Phosphate [cytosol]
   Genes: (WP_093422266.1 and WP_093422269.1 and WP_093422271.1 and WP_093422274.1 and WP_093422276.1) or (WP_093424513.1 and WP_093424561.1 and WP_093424573.1 and WP_093424624.1 and WP_093424626.1)

9. Arsenite transporter via sodium antiport (periplasm)
   Arsenite [cytosol] + Sodium [periplasm] => Sodium [cytosol] + Arsenite [periplasm]
   Genes: WP_093425306.1

10. L-aspartate transport via ABC system (periplasm), EC 3.6.3.21
   ATP [cytosol] + H2O [cytosol] + L-Aspartate [periplasm] => ADP [cytosol] + L-Aspartate [cytosol] + H+ [cytosol] + Phosphate [cytosol]
   Genes: WP_093423310.1 and WP_093423313.1 and WP_093423315.1 and WP_093423318.1

11. Butanesulfonate transport via ABC system (periplasm)
   ATP [cytosol] + H2O [cytosol] + Butanesulfonate [periplasm] => ADP [cytosol] + Butanesulfonate [cytosol] + H+ [cytosol] + Phosphate [cytosol]

12. Butyrate transport via proton symport, reversible (periplasm)
   Butyrate (n-C4:0) [periplasm] + H+ [periplasm] <=> Butyrate (n-C4:0) [cytosol] + H+ [cytosol]
   Genes: WP_093420825.1

13. Butyrate transport via sodium symport (periplasm)
   Butyrate (n-C4:0) [periplasm] + Sodium [periplasm] => Butyrate (n-C4:0) [cytosol] + Sodium [cytosol]
   Genes: WP_093420825.1

14. Benzyl alcohol transport in via proton symport (periplasm)
   H+ [periplasm] + Benzyl alcohol [periplasm] => H+ [cytosol] + Benzyl alcohol [cytosol]

15. Calcium transport via ABC system (periplasm), EC 3.6.3.8
   ATP [cytosol] + H2O [cytosol] + Calcium [periplasm] => ADP [cytosol] + Calcium [cytosol] + H+ [cytosol] + Phosphate [cytosol]
   Genes: WP_093423414.1

16. Catechol transport via diffusion   periplasm
   Catechol [periplasm] <=> Catechol [cytosol]

17. L-Cysteinylglycine (Cys-Gly) transport via ABC system (periplasm)
   ATP [cytosol] + H2O [cytosol] + Cys-Gly [periplasm] => ADP [cytosol] + Cys-Gly [cytosol] + H+ [cytosol] + Phosphate [cytosol]
   Genes: WP_093422266.1 and WP_093422269.1 and WP_093422271.1 and WP_093422274.1 and WP_093422276.1

18. Choline transport via ABC system (periplasm)
   ATP [cytosol] + H2O [cytosol] + Choline [periplasm] => ADP [cytosol] + Choline [cytosol] + H+ [cytosol] + Phosphate [cytosol]
   Genes: WP_093416896.1 and WP_093416899.1 and WP_093416902.1 and WP_093417773.1

19. CO2 transporter via diffusion (periplasm)
   CO2 [periplasm] <=> CO2 [cytosol]
   Genes: none (spontaneous)

20. D-alanine transport in via proton symport (periplasm)
   D-Alanine [periplasm] + H+ [periplasm] => D-Alanine [cytosol] + H+ [cytosol]

21. D-arabinose transport via proton antiport (periplasm)
   H+ [periplasm] + D Arabinose [cytosol] => H+ [cytosol] + D Arabinose [periplasm]
   Genes: WP_093422198.1

22. 1-deoxy-d-xyluose transport
   H+ [periplasm] + 1-deoxy-D-xylulose [periplasm] => 1-deoxy-D-xylulose [cytosol] + H+ [cytosol]

23. Ethanesulfonate transport via ABC system (periplasm)
   ATP [cytosol] + H2O [cytosol] + Ethanesulfonate [periplasm] => ADP [cytosol] + Ethanesulfonate [cytosol] + H+ [cytosol] + Phosphate [cytosol]
   Genes: WP_093416549.1 and WP_093423108.1 and WP_093423498.1

24. Ethanol reversible transport via diffusion (periplasm)
   Ethanol [periplasm] <=> Ethanol [cytosol]
   Genes: none (spontaneous)

25. Iron (II) transport via ABC system (GTP) (periplasm)
   GTP [cytosol] + H2O [cytosol] + Fe2+ [periplasm] => Fe2+ [cytosol] + GDP [cytosol] + H+ [cytosol] + Phosphate [cytosol]
   Genes: WP_093422152.1

26. Iron (III) transport via ABC system (GTP) (periplasm)
   GTP [cytosol] + H2O [cytosol] + Fe3+ [periplasm] => Fe3+ [cytosol] + GDP [cytosol] + H+ [cytosol] + Phosphate [cytosol]
   Genes: WP_093422152.1

27. Enterochelin transport2 via ABC system periplasm
   ATP [cytosol] + Enterochelin [cytosol] + H2O [cytosol] => ADP [cytosol] + H+ [cytosol] + Phosphate [cytosol] + Enterochelin [periplasm]
   Genes: WP_093416213.1

28. Ferulate transport via diffusion   periplasm
   Ferulate [periplasm] <=> Ferulate [cytosol]

29. Formamide transport
   Formamide [cytosol] <=> Formamide [periplasm]

30. Sn-glycerol-3-phosphocholine transport via ABC system (periplasm)
   ATP [cytosol] + H2O [cytosol] + Sn-Glycero-3-phosphocholine [periplasm] => ADP [cytosol] + Sn-Glycero-3-phosphocholine [cytosol] + H+ [cytosol] + Phosphate [cytosol]
   Genes: (WP_093419165.1 and WP_093421394.1 and WP_093421396.1 and WP_093421645.1) or (WP_093421391.1 and WP_093421394.1 and WP_093421396.1 and WP_093421645.1)

31. Sn-glycerol-3-phosphoethanolamine transport via ABC system (periplasm)
   ATP [cytosol] + H2O [cytosol] + Sn-Glycero-3-phosphoethanolamine [periplasm] => ADP [cytosol] + Sn-Glycero-3-phosphoethanolamine [cytosol] + H+ [cytosol] + Phosphate [cytosol]
   Genes: (WP_093419165.1 and WP_093421394.1 and WP_093421396.1 and WP_093421645.1) or (WP_093421391.1 and WP_093421394.1 and WP_093421396.1 and WP_093421645.1)

32. Sn-glycerol-3-phosphoglycerol transport via ABC system (periplasm)
   ATP [cytosol] + H2O [cytosol] + Glycerophosphoglycerol [periplasm] => ADP [cytosol] + Glycerophosphoglycerol [cytosol] + H+ [cytosol] + Phosphate [cytosol]
   Genes: (WP_093419165.1 and WP_093421394.1 and WP_093421396.1 and WP_093421645.1) or (WP_093421391.1 and WP_093421394.1 and WP_093421396.1 and WP_093421645.1)

33. Sn-glycerol-3-phosphoethanolamine transport via ABC system (periplasm)
   ATP [cytosol] + H2O [cytosol] + Sn-Glycero-3-phospho-1-inositol [periplasm] => ADP [cytosol] + Sn-Glycero-3-phospho-1-inositol [cytosol] + H+ [cytosol] + Phosphate [cytosol]
   Genes: (WP_093419165.1 and WP_093421394.1 and WP_093421396.1 and WP_093421645.1) or (WP_093421391.1 and WP_093421394.1 and WP_093421396.1 and WP_093421645.1)

34. Sn-glycerol-3-phosphoserine transport via ABC system (periplasm)
   ATP [cytosol] + H2O [cytosol] + Glycerophosphoserine [periplasm] => ADP [cytosol] + Glycerophosphoserine [cytosol] + H+ [cytosol] + Phosphate [cytosol]
   Genes: (WP_093419165.1 and WP_093421394.1 and WP_093421396.1 and WP_093421645.1) or (WP_093421391.1 and WP_093421394.1 and WP_093421396.1 and WP_093421645.1)

35. D-galacturonate transport via proton symport, reversible (periplasm)
   D-Galacturonate [periplasm] + H+ [periplasm] <=> D-Galacturonate [cytosol] + H+ [cytosol]
   Genes: WP_093420049.1

36. D-glucuronate transport via proton symport, reversible (periplasm)
   D-Glucuronate [periplasm] + H+ [periplasm] <=> D-Glucuronate [cytosol] + H+ [cytosol]
   Genes: WP_093420049.1

37. L-glutamate transport via ABC system (periplasm), EC 3.6.3.21
   ATP [cytosol] + H2O [cytosol] + L-Glutamate [periplasm] => ADP [cytosol] + L-Glutamate [cytosol] + H+ [cytosol] + Phosphate [cytosol]
   Genes: WP_093423310.1 and WP_093423313.1 and WP_093423315.1 and WP_093423318.1

38. Glycine betaine transport via ABC system (periplasm)
   ATP [cytosol] + H2O [cytosol] + Glycine betaine [periplasm] => ADP [cytosol] + Glycine betaine [cytosol] + H+ [cytosol] + Phosphate [cytosol]
   Genes: (WP_093418924.1 and WP_093418927.1 and WP_093418930.1) or (WP_093416896.1 and WP_093416899.1 and WP_093416902.1 and WP_093417773.1)

39. Sn-Glycerol 2-phosphate transport via ABC system (periplasm)
   ATP [cytosol] + H2O [cytosol] + Glycerol 2-phosphate [periplasm] => ADP [cytosol] + Glycerol 2-phosphate [cytosol] + H+ [cytosol] + Phosphate [cytosol]
   Genes: (WP_093419165.1 and WP_093421394.1 and WP_093421396.1 and WP_093421645.1) or (WP_093421391.1 and WP_093421394.1 and WP_093421396.1 and WP_093421645.1)

40. Sn-Glycerol 3-phosphate transport via ABC system (periplasm), EC 3.6.3.20
   ATP [cytosol] + H2O [cytosol] + Glycerol 3-phosphate [periplasm] => ADP [cytosol] + Glycerol 3-phosphate [cytosol] + H+ [cytosol] + Phosphate [cytosol]
   Genes: (WP_093419165.1 and WP_093421394.1 and WP_093421396.1 and WP_093421645.1) or (WP_093421391.1 and WP_093421394.1 and WP_093421396.1 and WP_093421645.1)

41. Glycolate transport via proton symport, reversible (periplasm)
   Glycolate [periplasm] + H+ [periplasm] <=> Glycolate [cytosol] + H+ [cytosol]
   Genes: WP_093425000.1

42. Glycerol transport via channel (periplasm)
   Glycerol [cytosol] <=> Glycerol [periplasm]
   Genes: none (spontaneous)

43. H2O transport via diffusion (periplasm)
   H2O [periplasm] <=> H2O [cytosol]
   Genes: none (spontaneous)

44. Hydrogen transport diffusion (periplasm)
   H2 [periplasm] <=> H2 [cytosol]
   Genes: none (spontaneous)

45. L-isoleucine transport via ABC system (periplasm)
   ATP [cytosol] + H2O [cytosol] + L-Isoleucine [periplasm] => ADP [cytosol] + H+ [cytosol] + L-Isoleucine [cytosol] + Phosphate [cytosol]
   Genes: (WP_093423310.1 and WP_093423313.1 and WP_093423315.1 and WP_093423318.1) or (WP_093422688.1 and WP_093422690.1 and WP_093422693.1 and WP_093422695.1 and WP_093422698.1)

46. Isethionate transport via ABC system (periplasm)
   ATP [cytosol] + H2O [cytosol] + Isethionic acid [periplasm] => ADP [cytosol] + H+ [cytosol] + Isethionic acid [cytosol] + Phosphate [cytosol]
   Genes: WP_093416549.1 and WP_093423108.1 and WP_093423498.1

47. KDO(2)-lipid IV A transport via ABC system (periplasm)
   ATP [cytosol] + H2O [cytosol] + KDO(2)-lipid IV(A) [cytosol] => ADP [cytosol] + H+ [cytosol] + Phosphate [cytosol] + KDO(2)-lipid IV(A) [periplasm]
   Genes: WP_093423519.1

48. L-leucine transport via ABC system (periplasm)
   ATP [cytosol] + H2O [cytosol] + L-Leucine [periplasm] => ADP [cytosol] + H+ [cytosol] + L-Leucine [cytosol] + Phosphate [cytosol]
   Genes: (WP_093419967.1 and WP_093420067.1 and WP_093422690.1 and WP_093425730.1) or (WP_093423310.1 and WP_093423313.1 and WP_093423315.1 and WP_093423318.1) or (WP_093419967.1 and WP_093419969.1 and WP_093419974.1 and WP_093419976.1 and WP_093420067.1) or (WP_093422688.1 and WP_093422690.1 and WP_093422693.1 and WP_093422695.1 and WP_093422698.1)

49. L-lysine transport out via proton antiport (cytoplasm to periplasm)
   L-Lysine [cytosol] + H+ [periplasm] => H+ [cytosol] + L-Lysine [periplasm]
   Genes: WP_093418922.1

50. Methanol reversible transport via diffusion (periplasm)
   Methanol [periplasm] <=> Methanol [cytosol]
   Genes: none (spontaneous)

51. Methanesulfonate transport via ABC system (periplasm)
   ATP [cytosol] + H2O [cytosol] + Methanesulfonate [periplasm] => ADP [cytosol] + H+ [cytosol] + Methanesulfonate [cytosol] + Phosphate [cytosol]
   Genes: WP_093416549.1 and WP_093423108.1 and WP_093423498.1

52. Nitrate transport in via proton symport (periplasm)
   H+ [periplasm] + Nitrate [periplasm] => H+ [cytosol] + Nitrate [cytosol]
   Genes: WP_093425554.1

53. Oxalate:Formate antiporter (periplasm)
   Formate [cytosol] + Oxalate [periplasm] <=> Oxalate [cytosol] + Formate [periplasm]

54. Phosphatidate transport via ABC system (n-C12:0, periplasm)
   ATP [cytosol] + H2O [cytosol] + 1,2-didodecanoyl-sn-glycerol 3-phosphate [cytosol] => ADP [cytosol] + H+ [cytosol] + Phosphate [cytosol] + 1,2-didodecanoyl-sn-glycerol 3-phosphate [periplasm]
   Genes: WP_093423519.1

55. Phosphatidate transport via ABC system (n-C14:0, periplasm)
   ATP [cytosol] + H2O [cytosol] + 1,2-ditetradecanoyl-sn-glycerol 3-phosphate [cytosol] => ADP [cytosol] + H+ [cytosol] + Phosphate [cytosol] + 1,2-ditetradecanoyl-sn-glycerol 3-phosphate [periplasm]
   Genes: WP_093423519.1

56. Phosphatidate transport via ABC system (n-C14:1, periplasm)
   ATP [cytosol] + H2O [cytosol] + 1,2-ditetradec-7-enoyl-sn-glycerol 3-phosphate [cytosol] => ADP [cytosol] + H+ [cytosol] + Phosphate [cytosol] + 1,2-ditetradec-7-enoyl-sn-glycerol 3-phosphate [periplasm]
   Genes: WP_093423519.1

57. Phosphatidate transport via ABC system (n-C16:0, periplasm)
   ATP [cytosol] + H2O [cytosol] + 1,2-dihexadecanoyl-sn-glycerol 3-phosphate [cytosol] => ADP [cytosol] + H+ [cytosol] + Phosphate [cytosol] + 1,2-dihexadecanoyl-sn-glycerol 3-phosphate [periplasm]
   Genes: WP_093423519.1

58. Phosphatidate transport via ABC system (n-C16:1, periplasm)
   ATP [cytosol] + H2O [cytosol] + 1,2-dihexadec-9-enoyl-sn-glycerol 3-phosphate [cytosol] => ADP [cytosol] + H+ [cytosol] + Phosphate [cytosol] + 1,2-dihexadec-9-enoyl-sn-glycerol 3-phosphate [periplasm]
   Genes: WP_093423519.1

59. Phosphatidate transport via ABC system (n-C18:0, periplasm)
   ATP [cytosol] + H2O [cytosol] + 1,2-dioctadecanoyl-sn-glycerol 3-phosphate [cytosol] => ADP [cytosol] + H+ [cytosol] + Phosphate [cytosol] + 1,2-dioctadecanoyl-sn-glycerol 3-phosphate [periplasm]
   Genes: WP_093423519.1

60. Phosphatidate transport via ABC system (n-C18:1, periplasm)
   ATP [cytosol] + H2O [cytosol] + 1,2-dioctadec-11-enoyl-sn-glycerol 3-phosphate [cytosol] => ADP [cytosol] + H+ [cytosol] + Phosphate [cytosol] + 1,2-dioctadec-11-enoyl-sn-glycerol 3-phosphate [periplasm]
   Genes: WP_093423519.1

61. Phosphatidylethanolamine transport via ABC system (n-C12:0, periplasm)
   ATP [cytosol] + H2O [cytosol] + Phosphatidylethanolamine (didodecanoyl, n-C12:0) [cytosol] => ADP [cytosol] + H+ [cytosol] + Phosphate [cytosol] + Phosphatidylethanolamine (didodecanoyl, n-C12:0) [periplasm]
   Genes: WP_093417479.1 or WP_093423519.1

62. Phosphatidylethanolamine transport via ABC system (n-C14:0, periplasm)
   ATP [cytosol] + H2O [cytosol] + Phosphatidylethanolamine (ditetradecanoyl, n-C14:0) [cytosol] => ADP [cytosol] + H+ [cytosol] + Phosphate [cytosol] + Phosphatidylethanolamine (ditetradecanoyl, n-C14:0) [periplasm]
   Genes: WP_093423519.1

63. Phosphatidylethanolamine transport via ABC system (n-C14:1, periplasm)
   ATP [cytosol] + H2O [cytosol] + Phosphatidylethanolamine (ditetradec-7-enoyl, n-C14:1) [cytosol] => ADP [cytosol] + H+ [cytosol] + Phosphate [cytosol] + Phosphatidylethanolamine (ditetradec-7-enoyl, n-C14:1) [periplasm]
   Genes: WP_093423519.1

64. Phosphatidylethanolamine transport via ABC system (n-C16:0, periplasm)
   ATP [cytosol] + H2O [cytosol] + Phosphatidylethanolamine (dihexadecanoyl, n-C16:0) [cytosol] => ADP [cytosol] + H+ [cytosol] + Phosphate [cytosol] + Phosphatidylethanolamine (dihexadecanoyl, n-C16:0) [periplasm]
   Genes: WP_093417479.1 or WP_093423519.1

65. Phosphatidylethanolamine transport via ABC system (n-C16:1, periplasm)
   ATP [cytosol] + H2O [cytosol] + Phosphatidylethanolamine (dihexadec-9enoyl, n-C16:1) [cytosol] => ADP [cytosol] + H+ [cytosol] + Phosphate [cytosol] + Phosphatidylethanolamine (dihexadec-9enoyl, n-C16:1) [periplasm]
   Genes: WP_093417479.1 or WP_093423519.1

66. Phosphatidylethanolamine transport via ABC system (n-C18:0, periplasm)
   ATP [cytosol] + H2O [cytosol] + Phosphatidylethanolamine (dioctadecanoyl, n-C18:0) [cytosol] => ADP [cytosol] + H+ [cytosol] + Phosphate [cytosol] + Phosphatidylethanolamine (dioctadecanoyl, n-C18:0) [periplasm]
   Genes: WP_093417479.1 or WP_093423519.1

67. Phosphatidylethanolamine transport via ABC system (n-C18:1, periplasm)
   ATP [cytosol] + H2O [cytosol] + Phosphatidylethanolamine (dioctadec-11-enoyl, n-C18:1) [cytosol] => ADP [cytosol] + H+ [cytosol] + Phosphate [cytosol] + Phosphatidylethanolamine (dioctadec-11-enoyl, n-C18:1) [periplasm]
   Genes: WP_093417479.1 or WP_093423519.1

68. Phosphatidylglycerol transport via ABC system (n-C12:0, periplasm)
   ATP [cytosol] + H2O [cytosol] + Phosphatidylglycerol (didodecanoyl, n-C12:0) [cytosol] => ADP [cytosol] + H+ [cytosol] + Phosphate [cytosol] + Phosphatidylglycerol (didodecanoyl, n-C12:0) [periplasm]
   Genes: WP_093423519.1

69. Phosphatidylglycerol transport via ABC system (n-C14:0, periplasm)
   ATP [cytosol] + H2O [cytosol] + Phosphatidylglycerol (ditetradecanoyl, n-C14:0) [cytosol] => ADP [cytosol] + H+ [cytosol] + Phosphate [cytosol] + Phosphatidylglycerol (ditetradecanoyl, n-C14:0) [periplasm]
   Genes: WP_093423519.1

70. Phosphatidylglycerol transport via ABC system (n-C14:1, periplasm)
   ATP [cytosol] + H2O [cytosol] + Phosphatidylglycerol (ditetradec-7-enoyl, n-C14:1) [cytosol] => ADP [cytosol] + H+ [cytosol] + Phosphate [cytosol] + Phosphatidylglycerol (ditetradec-7-enoyl, n-C14:1) [periplasm]
   Genes: WP_093423519.1

71. Phosphatidylglycerol transport via ABC system (n-C16:0, periplasm)
   ATP [cytosol] + H2O [cytosol] + Phosphatidylglycerol (dihexadecanoyl, n-C16:0) [cytosol] => ADP [cytosol] + H+ [cytosol] + Phosphate [cytosol] + Phosphatidylglycerol (dihexadecanoyl, n-C16:0) [periplasm]
   Genes: WP_093423519.1

72. Phosphatidylglycerol transport via ABC system (n-C16:1, periplasm)
   ATP [cytosol] + H2O [cytosol] + Phosphatidylglycerol (dihexadec-9-enoyl, n-C16:1) [cytosol] => ADP [cytosol] + H+ [cytosol] + Phosphate [cytosol] + Phosphatidylglycerol (dihexadec-9-enoyl, n-C16:1) [periplasm]
   Genes: WP_093423519.1

73. Phosphatidylglycerol transport via ABC system (n-C18:0, periplasm)
   ATP [cytosol] + H2O [cytosol] + Phosphatidylglycerol (dioctadecanoyl, n-C18:0) [cytosol] => ADP [cytosol] + H+ [cytosol] + Phosphate [cytosol] + Phosphatidylglycerol (dioctadecanoyl, n-C18:0) [periplasm]
   Genes: WP_093423519.1

74. Phosphatidylglycerol transport via ABC system (n-C18:1, periplasm)
   ATP [cytosol] + H2O [cytosol] + Phosphatidylglycerol (dioctadec-11-enoyl, n-C18:1) [cytosol] => ADP [cytosol] + H+ [cytosol] + Phosphate [cytosol] + Phosphatidylglycerol (dioctadec-11-enoyl, n-C18:1) [periplasm]
   Genes: WP_093423519.1

75. Phosphatidylglycerophosphate transport via ABC system (n-C12:0, periplasm)
   ATP [cytosol] + H2O [cytosol] + Phosphatidylglycerophosphate (didodecanoyl, n-C12:0) [cytosol] => ADP [cytosol] + H+ [cytosol] + Phosphate [cytosol] + Phosphatidylglycerophosphate (didodecanoyl, n-C12:0) [periplasm]
   Genes: WP_093417479.1 or WP_093423519.1

76. Phosphatidylglycerophosphate transport via ABC system (n-C14:0, periplasm)
   ATP [cytosol] + H2O [cytosol] + Phosphatidylglycerophosphate (ditetradecanoyl, n-C14:0) [cytosol] => ADP [cytosol] + H+ [cytosol] + Phosphate [cytosol] + Phosphatidylglycerophosphate (ditetradecanoyl, n-C14:0) [periplasm]
   Genes: WP_093423519.1

77. Phosphatidylglycerophosphate transport via ABC system (n-C14:1, periplasm)
   ATP [cytosol] + H2O [cytosol] + Phosphatidylglycerophosphate (ditetradec-7-enoyl, n-C14:1) [cytosol] => ADP [cytosol] + H+ [cytosol] + Phosphate [cytosol] + Phosphatidylglycerophosphate (ditetradec-7-enoyl, n-C14:1) [periplasm]
   Genes: WP_093423519.1

78. Phosphatidylglycerophosphate transport via ABC system (n-C16:0, periplasm)
   ATP [cytosol] + H2O [cytosol] + Phosphatidylglycerophosphate (dihexadecanoyl, n-C16:0) [cytosol] => ADP [cytosol] + H+ [cytosol] + Phosphate [cytosol] + Phosphatidylglycerophosphate (dihexadecanoyl, n-C16:0) [periplasm]
   Genes: WP_093417479.1 or WP_093423519.1

79. Phosphatidylglycerophosphate transport via ABC system (n-C16:1, periplasm)
   ATP [cytosol] + H2O [cytosol] + Phosphatidylglycerophosphate (dihexadec-9-enoyl, n-C16:1) [cytosol] => ADP [cytosol] + H+ [cytosol] + Phosphate [cytosol] + Phosphatidylglycerophosphate (dihexadec-9-enoyl, n-C16:1) [periplasm]
   Genes: WP_093417479.1 or WP_093423519.1

80. Phosphatidylglycerophosphate transport via ABC system (n-C18:0, periplasm)
   ATP [cytosol] + H2O [cytosol] + Phosphatidylglycerophosphate (dioctadecanoyl, n-C18:0) [cytosol] => ADP [cytosol] + H+ [cytosol] + Phosphate [cytosol] + Phosphatidylglycerophosphate (dioctadecanoyl, n-C18:0) [periplasm]
   Genes: WP_093417479.1 or WP_093423519.1

81. Phosphatidylglycerophosphate transport via ABC system (n-C18:1, periplasm)
   ATP [cytosol] + H2O [cytosol] + Phosphatidylglycerophosphate (dioctadec-11-enoyl, n-C18:1) [cytosol] => ADP [cytosol] + H+ [cytosol] + Phosphate [cytosol] + Phosphatidylglycerophosphate (dioctadec-11-enoyl, n-C18:1) [periplasm]
   Genes: WP_093417479.1 or WP_093423519.1

82. Phosphate transport in via three Na+ symporter (periplasm)
   3 Sodium [periplasm] + Phosphate [periplasm] => 3 Sodium [cytosol] + Phosphate [cytosol]
   Genes: WP_093420733.1

83. H+/Propionate symporter (periplasm)
   H+ [periplasm] + Propionate (n-C3:0) [periplasm] => H+ [cytosol] + Propionate (n-C3:0) [cytosol]
   Genes: WP_093420825.1

84. Na+/Propionate symporter (periplasm)
   Sodium [periplasm] + Propionate (n-C3:0) [periplasm] => Sodium [cytosol] + Propionate (n-C3:0) [cytosol]
   Genes: WP_093420825.1

85. L-proline transport via ABC system (periplasm)
   ATP [cytosol] + H2O [cytosol] + L-Proline [periplasm] => ADP [cytosol] + H+ [cytosol] + Phosphate [cytosol] + L-Proline [cytosol]
   Genes: (WP_093418924.1 and WP_093418927.1 and WP_093418930.1) or (WP_093423310.1 and WP_093423313.1 and WP_093423315.1 and WP_093423318.1) or (WP_093419967.1 and WP_093419969.1 and WP_093419974.1 and WP_093419976.1 and WP_093420067.1)

86. L-proline reversible transport via proton symport (periplasm)
   H+ [periplasm] + L-Proline [periplasm] <=> H+ [cytosol] + L-Proline [cytosol]

87. L-Prolinylglycine (Pro-Gly) transport via ABC system (periplasm)
   ATP [cytosol] + H2O [cytosol] + L-Prolinylglycine [periplasm] => ADP [cytosol] + H+ [cytosol] + Phosphate [cytosol] + L-Prolinylglycine [cytosol]
   Genes: WP_093422266.1 and WP_093422269.1 and WP_093422271.1 and WP_093422274.1 and WP_093422276.1

88. Na+/Proline-L symporter (periplasm)
   Sodium [periplasm] + L-Proline [periplasm] => Sodium [cytosol] + L-Proline [cytosol]
   Genes: WP_093420934.1

89. Putrescine transport via ABC system (periplasm), EC 3.6.3.31
   ATP [cytosol] + H2O [cytosol] + Putrescine [periplasm] => ADP [cytosol] + H+ [cytosol] + Phosphate [cytosol] + Putrescine [cytosol]
   Genes: WP_093422788.1 or (WP_093422780.1 and WP_093422783.1 and WP_093422785.1 and WP_093422788.1)

90. Pyruvate reversible transport via proton symport (periplasm)
   H+ [periplasm] + Pyruvate [periplasm] <=> H+ [cytosol] + Pyruvate [cytosol]
   Genes: WP_093420825.1

91. Pyruvate transport via sodium symport
   Sodium [periplasm] + Pyruvate [periplasm] => Sodium [cytosol] + Pyruvate [cytosol]
   Genes: WP_093420825.1

92. D-ribose transport via ABC system (periplasm), EC 3.6.3.17
   ATP [cytosol] + H2O [cytosol] + D-Ribose [periplasm] => ADP [cytosol] + H+ [cytosol] + Phosphate [cytosol] + D-Ribose [cytosol]
   Genes: WP_093425074.1

93. Salmochelin S4 transport via ABC system periplasm
   ATP [cytosol] + H2O [cytosol] + Salmochelin-S4 [cytosol] => ADP [cytosol] + H+ [cytosol] + Phosphate [cytosol] + Salmochelin-S4 [periplasm]
   Genes: WP_093416213.1

94. Sulfoacetate transport via ABC system (periplasm)
   ATP [cytosol] + H2O [cytosol] + Sulfoacetate [periplasm] => ADP [cytosol] + H+ [cytosol] + Phosphate [cytosol] + Sulfoacetate [cytosol]

95. T4HCINNM transport via diffusion  periplasm
   Trans 4 Hydroxycinnamate [periplasm] <=> Trans 4 Hydroxycinnamate [cytosol]

96. Taurine transport via ABC system (periplasm), EC 3.6.3.36
   ATP [cytosol] + H2O [cytosol] + Taurine [periplasm] => ADP [cytosol] + H+ [cytosol] + Phosphate [cytosol] + Taurine [cytosol]
   Genes: WP_093416549.1 and WP_093423108.1 and WP_093423498.1

97. L-valine transport via ABC system (periplasm)
   ATP [cytosol] + H2O [cytosol] + L-Valine [periplasm] => ADP [cytosol] + H+ [cytosol] + Phosphate [cytosol] + L-Valine [cytosol]
   Genes: (WP_093423310.1 and WP_093423313.1 and WP_093423315.1 and WP_093423318.1) or (WP_093422688.1 and WP_093422690.1 and WP_093422693.1 and WP_093422695.1 and WP_093422698.1)

98. Vanillateproton symport transport
   H+ [periplasm] + Vanillate [periplasm] <=> H+ [cytosol] + Vanillate [cytosol]
   Genes: WP_093424440.1

99. D-xylose transport via ABC system (periplasm)
   ATP [cytosol] + H2O [cytosol] + D-Xylose [periplasm] => ADP [cytosol] + H+ [cytosol] + Phosphate [cytosol] + D-Xylose [cytosol]
   Genes: WP_093416301.1 and WP_093418047.1 and WP_093418649.1

100. L-arginine transport via ABC system (periplasm), EC 3.6.3.21
   ATP [cytosol] + H2O [cytosol] + L-Arginine [periplasm] => ADP [cytosol] + L-Arginine [cytosol] + H+ [cytosol] + Phosphate [cytosol]
   Genes: WP_093423310.1 and WP_093423313.1 and WP_093423315.1 and WP_093423318.1

101. L-arginine transport out via proton antiport (cytoplasm to periplasm)
   L-Arginine [cytosol] + H+ [periplasm] => H+ [cytosol] + L-Arginine [periplasm]
   Genes: WP_093418922.1

102. Arsenate reversible transport via symport (periplasm)
   H+ [periplasm] + Arsenate [periplasm] <=> Arsenate [cytosol] + H+ [cytosol]

103. Arsenate transporter via sodium antiport (periplasm)
   Arsenate [cytosol] + Sodium [periplasm] => Sodium [cytosol] + Arsenate [periplasm]
   Genes: WP_093425306.1

104. L-cysteine uptake via ABC system (periplasm), EC 3.6.3.21
   ATP [cytosol] + H2O [cytosol] + L-Cysteine [periplasm] => ADP [cytosol] + L-Cysteine [cytosol] + H+ [cytosol] + Phosphate [cytosol]
   Genes: WP_093425176.1 and WP_093425177.1 and WP_093425179.1

105. L-cysteine export via facilitated transport
   L-Cysteine [cytosol] => L-Cysteine [periplasm]
   Genes: WP_093417481.1 or WP_093418690.1

106. Glutathione export via ABC system (cytoplasm to periplasm)
   ATP [cytosol] + Reduced glutathione [cytosol] + H2O [cytosol] => ADP [cytosol] + H+ [cytosol] + Phosphate [cytosol] + Reduced glutathione [periplasm]

107. Reduced glutathione via ABC system (periplasm)
   ATP [cytosol] + H2O [cytosol] + Reduced glutathione [periplasm] => ADP [cytosol] + Reduced glutathione [cytosol] + H+ [cytosol] + Phosphate [cytosol]
   Genes: (WP_093419119.1 and WP_093419123.1 and WP_093419466.1 and WP_093424582.1) or (WP_093419119.1 and WP_093419123.1 and WP_093424513.1 and WP_093424582.1) or (WP_093419119.1 and WP_093419123.1 and WP_093424582.1 and WP_093424583.1) or (WP_093419123.1 and WP_093419466.1 and WP_093424573.1 and WP_093424582.1) or (WP_093419123.1 and WP_093424513.1 and WP_093424573.1 and WP_093424582.1)

108. Indole transport via proton symport, irreversible (periplasm)
   H+ [cytosol] + Indole [cytosol] => H+ [periplasm] + Indole [periplasm]
   Genes: WP_093425327.1 or (WP_093425325.1 and WP_093425327.1) or (WP_093417935.1 and WP_093425325.1 and WP_093425327.1)

109. Indole transport via proton symport, reversible (periplasm)
   H+ [periplasm] + Indole [periplasm] <=> H+ [cytosol] + Indole [cytosol]

110. Spermidine transport via ABC system (periplasm), EC 3.6.3.31
   ATP [cytosol] + H2O [cytosol] + Spermidine [periplasm] => ADP [cytosol] + H+ [cytosol] + Phosphate [cytosol] + Spermidine [cytosol]
   Genes: WP_093422780.1 and WP_093422783.1 and WP_093422785.1 and WP_093422788.1

111. Spermidine transport out via proton antiport (periplasm)
   Spermidine [cytosol] + H+ [periplasm] => H+ [cytosol] + Spermidine [periplasm]

112. L-threonine efflux transport via proton antiport (periplasm)
   L-Threonine [cytosol] + H+ [periplasm] => H+ [cytosol] + L-Threonine [periplasm]
   Genes: WP_093421161.1

113. L-threonine reversible transport via proton symport (periplasm)
   H+ [periplasm] + L-Threonine [periplasm] <=> H+ [cytosol] + L-Threonine [cytosol]